Exchange and demand reactions in Capnocytophaga canis CcD38
Subsystem of EMBL GEMs Capnocytophaga canis CcD38, a genome-scale metabolic model of Capnocytophaga canis CcD38. It holds 119 reactions.

Boundary reactions, extracellular space, both ways: D-Glucose; H2O; H+; L-Leucine; 3'-AMP; 3'-cmp; L-alanine-D-glutamate-meso-2,6-diaminoheptanedioate; L-Alanine; Chloride; L-alanine-D-glutamate-meso-2,6-diaminoheptanedioate-D-alanine; 5-Methylthio-D-ribose; Acetaldehyde; Acetate; Choline; N-Acetylmuramate; Phosphate; Ammonium; L-Malate; D-Alanyl-D-alanine; L-Asparagine; D-Alanine; L-Glutamine; L-Threonine; L-Arginine; Allantoin; Maltose; Amylose (n=300 repeat units, alpha-1,4-glc); N-Acetyl-D-glucosamine(anhydrous)N-Acetylmuramic acid; D Arabinose; Fe3+; Ornithine; L-Aspartate; L-Phenylalanine; Potassium; L-Proline; Cellobiose; Methanol; Butyrate (n-C4:0); Calcium; Choline sulfate; Magnesium; Mn2+; Co2+; Zinc; Succinate; Formate; CO2; Core oligosaccharide lipid A; Cu2+; O2; L-Glutamate; Decanoate (n-C10:0); Dihydroxyacetone; D-Lactate; Ethanol; H2; Fe2+; D-Fructose; L-Fucose; Fumarate; Sn-Glycero-3-phosphoethanolamine; Glycerophosphoglycerol; D-Galactose; Galactitol; D-Glucosamine 6-phosphate; D-Glucuronate; Glycerol 3-phosphate; Glycolate; Glycogen (n=1500 repeat units) (glc alpha 1,4/6 glc); Glycerol; 4-Amino-4-deoxy-L-arabinose modified core oligosaccharide lipid A (G. metallireducens, variant 2); Guanine; Hydrogen sulfide; Protoheme; L-Histidine; 4-Hydroxyphenylacetate; Hypoxanthine; Hexanoate (n-C6:0); Isobutyrate; L-Isoleucine; Indole; Myo-Inositol; KDO(2)-lipid IV(A); Lactose; L-alanine-D-glutamate; L-alanine-L-glutamate; KDO(2)-lipid (A); L-Lactate; Laminaribiose; Laminarin (n=30 repeat units, beta -1,3 glc); Melibiose; Undecaprenyl diphosphate; Nitrite; N Ribosylnicotinamide C11H15N2O5; Nitrate; (O16 antigen)x4 core oligosaccharide lipid A; Octanoate (n-C8:0); Phenylacetic acid; Propionate (n-C3:0); L-Prolinylglycine; O-Phospho-L-serine; Pyridoxine; Pyruvate; Sulfate; L-Tryptophan; L-Tyrosine; L-Valine; Raffinose; Spermidine; Urea; Sulfur; Thiamin; Toluene; Trehalose; Undecaprenyl phosphate; Xanthine.
Boundary reactions, cytosol, leaves the system: 5'-deoxyribose; 4-hydroxy-5-methyl-3(2H)-furanone; Lipoate (protein bound).